Phosphatidylinositol phosphate biosynthesis in Sinomonas atrocyanea

Class: Phospholipid metabolism. Proteins placed by automatic annotation (unreviewed entries).

Member. Genes: SA2016_2201 (A0A127A097)
  1,2-di-(9Z-octadecenoyl)-sn-glycero-3-cytidine-5'-diphosphate + 1D-myo-inositol 3-phosphate = 1,2-di-(9Z-octadecenoyl)-sn-glycero-3-phospho-(1D-myo-inositol-3-phosphate) + CMP + H(+) [RHEA:61216]
  a CDP-1,2-diacyl-sn-glycerol + 1D-myo-inositol 3-phosphate = a 1,2-diacyl-sn-glycero-3-phospho-(1D-myo-inositol-3-phosphate) + CMP + H(+) [RHEA:60504]
